# Coenzyme metabolism > tetrapyrrol biosynthesis > chlorophyll metabolism > chlorophyll breakdown > magnesium dechelatase

Organism: Ostreococcus lucimarinus
Source: MapMan bin assignment (Mercator4 X4, Ensembl Plants 39)

Genes assigned to this bin (2):
- OSTLU_27130 (predicted protein)
- OSTLU_29779 (predicted protein)

Identifier: 7.12.6.7.3
Parent bin: Coenzyme metabolism > tetrapyrrol biosynthesis > chlorophyll metabolism > chlorophyll breakdown
